EMBL GEMs Roseateles depolymerans KCTC 42856: NAD Metabolism
Organism: Roseateles depolymerans KCTC 42856
5 reactions and 4 genes.
The model file names no subsystems; reactions are grouped by the subsystem or pathway that their identifiers have in BiGG, VMH, KEGG or MetaCyc, so a group may be only a fragment of its pathway.

- ATP + Deamino-NAD+ + L-Glutamine + H2O → AMP + L-Glutamate + H+ + NAD+ + Diphosphate in the cytosol. Nicotinate-mononucleotide adenylyltransferase (EC 6.3.5.1), encoded by WP_058936929.1 or WP_058937267.1.
- H2O + NMN → Phosphate + N Ribosylnicotinamide C11H15N2O5 in the cytosol. Nicotinamide ribonucleotide phosphohydrolase (EC 3.1.3.5), encoded by WP_058933906.1.
- Phosphate + N Ribosylnicotinamide C11H15N2O5 ⇌ H+ + Nicotinamide + Alpha-D-Ribose 1-phosphate in the cytosol. Purine nucleoside phosphorylase (EC 2.4.2.1), encoded by WP_083526023.1.
- H+ + Nicotinate + Alpha-D-Ribose 1-phosphate → Phosphate + Nicotinate D-ribonucleoside in the cytosol. Nucleotide phosphatase (EC 2.4.2.1), encoded by WP_083526023.1.
- ATP + Nicotinate D-ribonucleoside → ADP + H+ + Nicotinate D-ribonucleotide in the cytosol. Nicotinate D-ribonucleotide synthase (ATP) (EC 2.7.1.173), encoded by WP_058933906.1.